Purine nucleoside salvage in Viridibacillus arvi

Class: Purine metabolism. Proteins placed by automatic annotation (unreviewed entries).

Member: purine-nucleoside phosphorylase (EC 2.4.2.1). Genes: AMD00_03775 (A0A0M0LLL3), AMD00_03800 (A0A0M0LLL8)
  a purine 2'-deoxy-D-ribonucleoside + phosphate = a purine nucleobase + 2-deoxy-alpha-D-ribose 1-phosphate [RHEA:36431]
